Menaquinone biosynthesis in Capnocytophaga canimorsus Cc5

Genome GCF_000220625.1 (Bacteroidota); 8 of 12 orthologous groups present.

- MenF, Isochorismate synthase (COG1169; EC 5.4.4.2): CCAN_RS03305 (WP_013996799.1, 355 aa)
  chorismate = isochorismate
- MenD, 2-succinyl-5-enolpyruvyl-6-hydroxy-3-cyclohexene-1-carboxylate synthase (COG1165; EC 2.2.1.9): CCAN_RS02825 (WP_013996704.1, 557 aa)
  isochorismate + 2-oxoglutarate + H(+) = 5-enolpyruvoyl-6-hydroxy-2-succinyl-cyclohex-3-ene-1-carboxylate + CO2
- MenH, 2-succinyl-6-hydroxy-2,4-cyclohexadiene-1-carboxylate synthase (COG0596; EC 4.2.99.20): CCAN_RS00380 (WP_013996193.1, 254 aa), CCAN_RS08665 (WP_013997926.1, 258 aa), CCAN_RS09135 (WP_112011345.1, 257 aa)
  5-enolpyruvoyl-6-hydroxy-2-succinyl-cyclohex-3-ene-1-carboxylate = (1R,6R)-6-hydroxy-2-succinyl-cyclohexa-2,4-diene-1-carboxylate + pyruvate
- MenE/FadK, O-succinylbenzoic acid-CoA ligase (COG0318; EC 6.2.1.26): CCAN_RS06270 (WP_013997437.1, 360 aa)
  2-succinylbenzoate + ATP + CoA = 2-succinylbenzoyl-CoA + AMP + diphosphate
- MenB, 1,4-dihydroxy-2-naphthoyl-CoA synthase (COG0447; EC 4.1.3.36): CCAN_RS02740 (WP_013996682.1, 279 aa)
  2-succinylbenzoyl-CoA + H(+) = 1,4-dihydroxy-2-naphthoyl-CoA + H2O
- FadM, 1,4-dihydroxy-2-naphthoyl-CoA hydrolase (COG0824; EC 3.1.2.28): CCAN_RS03995 (WP_013996945.1, 138 aa)
  1,4-dihydroxy-2-naphthoyl-CoA + H2O = 1,4-dihydroxy-2-naphthoate + CoA + H(+)
- MenA, 1,4-dihydroxy-2-naphthoate polyprenyltransferase (COG1575; EC 2.5.1.74): CCAN_RS02725 (WP_013996679.1, 299 aa)
  an all-trans-polyprenyl diphosphate + 1,4-dihydroxy-2-naphthoate + H(+) = a 2-demethylmenaquinol + CO2 + diphosphate
- MtnN, Futalosine hydrolase (COG0775; EC 3.2.2.26): CCAN_RS09485 (WP_013998104.1, 232 aa)
  futalosine + H2O = dehypoxanthine futalosine + hypoxanthine
Not found in this genome: MenC (COG1441), MqnA (COG1427), Add (COG1816), MqnD (COG2107)
